Organism: Rattus norvegicus (translated from human by orthology)
Evidence: text mining, prediction, high-throughput screens or automatic expansion of pathway diagrams; not curated as such by hand

Text-mined or predicted regulation:
- A0A0G2JSI8 represses transcription of [this gene product] [ExTRI, HTRIdb, TFactS, DoRothEA confidence D; PMID 17624924, 20610535]
- Transcription factors without a cited paper, each regulates transcription of [this gene product]: A0A8I5ZMQ8, Egr1, Esr1, Fos, Foxa1, Foxp1, Gata2, Gata3, Hnf4a, Tal1, Tfap2c, Tp53 [PAZAR, DoRothEA confidence D]; Hinfp, Prdm1 [ReMap, DoRothEA confidence D]; Rad21 [ENCODE-proximal]

Target: Tmem270
Identifier: A0A8I6G8Y8